Protein modification > phosphorylation > TKL protein kinase superfamily > LRR-VIII protein kinase families
Cardamine hirsuta, MapMan bin assignment (PLAZA 5.0)

Identifier: 18.4.1.8
Parent bin: Protein modification > phosphorylation > TKL protein kinase superfamily
Child terms with annotated genes: Protein modification > phosphorylation > TKL protein kinase superfamily > LRR-VIII protein kinase families > protein kinase (LRR-VIII-1) (7); Protein modification > phosphorylation > TKL protein kinase superfamily > LRR-VIII protein kinase families > protein kinase (LRR-VIII-2) (13)

Protein modification > phosphorylation > TKL protein kinase superfamily > LRR-VIII protein kinase families > protein kinase (LRR-VIII-1) (7):
CARHR073350 CARHR163510 CARHR212300 CARHR215590 CARHR259000 CARHR259020 CARHR259030

Protein modification > phosphorylation > TKL protein kinase superfamily > LRR-VIII protein kinase families > protein kinase (LRR-VIII-2) (13):
- CARHR045880
- CARHR029060
- CARHR029080
- CARHR029070
- CARHR045890
- CARHR105580
- CARHR089780
- CARHR045870
- CARHR043620
- CARHR007440
- CARHR029120
- CARHR029110
- CARHR043660
